Purine metabolism - Natronorubrum aibiense
KEGG pathway nas00230
Organism: Natronorubrum aibiense (Prokaryotes > Archaea > Methanobacteriota > Natronorubrum)
Projected from a reference pathway through KEGG orthologs, so not all of it need apply to this organism.
Class: Metabolism > Nucleotide metabolism

De novo purine biosynthesis, PRPP + glutamine => IMP (module M00048, complete in this genome)
(1) 5-Phospho-alpha-D-ribose 1-diphosphate + L-Glutamine => 5-Phosphoribosylamine. 5-Phosphoribosylamine + Diphosphate + L-Glutamate <=> L-Glutamine + 5-Phospho-alpha-D-ribose 1-diphosphate + H2O (R01072, EC 2.4.2.14). Catalysed by amidophosphoribosyltransferase: purF (GCU68_01110).
(2) 5-Phosphoribosylamine => 5'-Phosphoribosylglycinamide. ATP + 5-Phosphoribosylamine + Glycine <=> ADP + Orthophosphate + 5'-Phosphoribosylglycinamide (R04144, EC 6.3.4.13). Catalysed by phosphoribosylamine---glycine ligase: purD (GCU68_14120).
(3) 5'-Phosphoribosylglycinamide => 5'-Phosphoribosyl-N-formylglycinamide. 10-Formyltetrahydrofolate + 5'-Phosphoribosylglycinamide <=> Tetrahydrofolate + 5'-Phosphoribosyl-N-formylglycinamide (R04325, EC 2.1.2.2). Catalysed by phosphoribosylglycinamide/phosphoribosylaminoimidazolecarboxamide formyltransferase: purH (GCU68_10040).
(4) 5'-Phosphoribosyl-N-formylglycinamide => 2-(Formamido)-N1-(5'-phosphoribosyl)acetamidine. ATP + 5'-Phosphoribosyl-N-formylglycinamide + L-Glutamine + H2O <=> ADP + Orthophosphate + 2-(Formamido)-N1-(5'-phosphoribosyl)acetamidine + L-Glutamate (R04463, EC 6.3.5.3). Catalysed by phosphoribosylformylglycinamidine synthase subunit PurS: purS (GCU68_09485); phosphoribosylformylglycinamidine synthase subunit PurQ / glutaminase: purQ (GCU68_09490); phosphoribosylformylglycinamidine synthase subunit PurL: purL (GCU68_13620).
(5) 2-(Formamido)-N1-(5'-phosphoribosyl)acetamidine => Aminoimidazole ribotide. ATP + 2-(Formamido)-N1-(5'-phosphoribosyl)acetamidine <=> ADP + Orthophosphate + Aminoimidazole ribotide (R04208, EC 6.3.3.1). Catalysed by phosphoribosylformylglycinamidine cyclo-ligase: GCU68_13865.
(6) Aminoimidazole ribotide => 5-Carboxyamino-1-(5-phospho-D-ribosyl)imidazole. ATP + Aminoimidazole ribotide + HCO3- <=> ADP + Orthophosphate + 5-Carboxyamino-1-(5-phospho-D-ribosyl)imidazole (R07404, EC 6.3.4.18). Catalysed by 5-(carboxyamino)imidazole ribonucleotide synthase: GCU68_11245.
(7) 5-Carboxyamino-1-(5-phospho-D-ribosyl)imidazole <=> 1-(5-Phospho-D-ribosyl)-5-amino-4-imidazolecarboxylate (R07405, EC 5.4.99.18). Catalysed by 5-(carboxyamino)imidazole ribonucleotide mutase: GCU68_11250.
(8) 1-(5-Phospho-D-ribosyl)-5-amino-4-imidazolecarboxylate <=> 1-(5'-Phosphoribosyl)-5-amino-4-(N-succinocarboxamide)-imidazole. ATP + 1-(5-Phospho-D-ribosyl)-5-amino-4-imidazolecarboxylate + L-Aspartate <=> ADP + Orthophosphate + 1-(5'-Phosphoribosyl)-5-amino-4-(N-succinocarboxamide)-imidazole (R04591, EC 6.3.2.6). Catalysed by phosphoribosylaminoimidazole-succinocarboxamide synthase: GCU68_09430.
(9) 1-(5'-Phosphoribosyl)-5-amino-4-(N-succinocarboxamide)-imidazole <=> 1-(5'-Phosphoribosyl)-5-amino-4-imidazolecarboxamide. 1-(5'-Phosphoribosyl)-5-amino-4-(N-succinocarboxamide)-imidazole <=> Fumarate + 1-(5'-Phosphoribosyl)-5-amino-4-imidazolecarboxamide (R04559, EC 4.3.2.2). Catalysed by adenylosuccinate lyase: purB (GCU68_10045).
(10) 1-(5'-Phosphoribosyl)-5-amino-4-imidazolecarboxamide => 1-(5'-Phosphoribosyl)-5-formamido-4-imidazolecarboxamide. 10-Formyltetrahydrofolate + 1-(5'-Phosphoribosyl)-5-amino-4-imidazolecarboxamide <=> Tetrahydrofolate + 1-(5'-Phosphoribosyl)-5-formamido-4-imidazolecarboxamide (R04560, EC 2.1.2.3). Catalysed by phosphoribosylglycinamide/phosphoribosylaminoimidazolecarboxamide formyltransferase: purH.
(11) 1-(5'-Phosphoribosyl)-5-formamido-4-imidazolecarboxamide <=> IMP. IMP + H2O <=> 1-(5'-Phosphoribosyl)-5-formamido-4-imidazolecarboxamide (R01127, EC 3.5.4.10). Catalysed by IMP cyclohydrolase: GCU68_06090.

Adenine ribonucleotide biosynthesis, IMP => ADP,ATP (module M00049, complete in this genome)
(1) IMP => N6-(1,2-Dicarboxyethyl)-AMP. GTP + IMP + L-Aspartate <=> GDP + Orthophosphate + N6-(1,2-Dicarboxyethyl)-AMP (R01135, EC 6.3.4.4). Catalysed by adenylosuccinate synthase: GCU68_11970.
(2) N6-(1,2-Dicarboxyethyl)-AMP => AMP. N6-(1,2-Dicarboxyethyl)-AMP <=> Fumarate + AMP (R01083, EC 4.3.2.2). Catalysed by adenylosuccinate lyase: purB.
(3) AMP <=> ADP. ATP + AMP <=> 2 ADP (R00127, EC 2.7.4.3). Catalysed by adenylate kinase: GCU68_16210; adenylate kinase: GCU68_14675.
(4) ADP <=> ATP. ATP + NDP <=> ADP + Nucleoside triphosphate (R00331, EC 2.7.4.6). Catalysed by nucleoside-diphosphate kinase: GCU68_00245.

Guanine ribonucleotide biosynthesis, IMP => GDP,GTP (module M00050, partly present)
(1) IMP => Xanthosine 5'-phosphate. IMP + NAD+ + H2O <=> Xanthosine 5'-phosphate + NADH + H+ (R01130, EC 1.1.1.205). Catalysed by IMP dehydrogenase: guaB (GCU68_14550).
(2) Xanthosine 5'-phosphate => GMP. ATP + Xanthosine 5'-phosphate + Ammonia <=> AMP + Diphosphate + GMP (R01230, EC 6.3.5.2). Catalysed by GMP synthase (glutamine-hydrolysing): guaA (GCU68_09960), GCU68_18595, GCU68_06440, GCU68_13395. Alternatively: ATP + Xanthosine 5'-phosphate + L-Glutamine + H2O <=> AMP + Diphosphate + GMP + L-Glutamate (R01231, EC 6.3.5.2). Catalysed by GMP synthase (glutamine-hydrolysing): guaA, GCU68_18595, GCU68_06440, GCU68_13395.
(3) GMP <=> GDP. Reaction R00332. No gene is listed for this step.
(4) GDP <=> GTP. ATP + GDP <=> ADP + GTP (R00330, EC 2.7.4.6). Catalysed by nucleoside-diphosphate kinase: GCU68_00245.

Deoxyribonucleotide biosynthesis, ADP/GDP/CDP/UDP => dATP/dGTP/dCTP/dUTP (module M00053, partly present)
(1) ADP => dADP. dADP + Thioredoxin disulfide + H2O <=> Thioredoxin + ADP (R02017, EC 1.17.4.1). Catalysed by ribonucleoside-diphosphate reductase alpha chain: GCU68_15855.
(2) dADP <=> dATP. ATP + dADP <=> ADP + dATP (R01137, EC 2.7.4.6). Catalysed by nucleoside-diphosphate kinase: GCU68_00245.
(3) New starting compound: GDP => dGDP. dGDP + Thioredoxin disulfide + H2O <=> GDP + Thioredoxin (R02019, EC 1.17.4.1). Catalysed by ribonucleoside-diphosphate reductase alpha chain: GCU68_15855.
(4) dGDP <=> dGTP. ATP + dGDP <=> ADP + dGTP (R01857, EC 2.7.4.6). Catalysed by nucleoside-diphosphate kinase: GCU68_00245.
(5) New starting compound: CDP => dCDP. dCDP + Thioredoxin disulfide + H2O <=> Thioredoxin + CDP (R02024, EC 1.17.4.1). Catalysed by ribonucleoside-diphosphate reductase alpha chain: GCU68_15855.
(6) dCDP => dCTP. ATP + dCDP <=> ADP + dCTP (R02326, EC 2.7.4.6). Catalysed by nucleoside-diphosphate kinase: GCU68_00245.
(7) New starting compound: UDP => dUDP. dUDP + Thioredoxin disulfide + H2O <=> Thioredoxin + UDP (R02018, EC 1.17.4.1). Catalysed by ribonucleoside-diphosphate reductase alpha chain: GCU68_15855.
(8) dUDP => dUTP. ATP + dUDP <=> ADP + dUTP (R02331, EC 2.7.4.6). Catalysed by nucleoside-diphosphate kinase: GCU68_00245.

Further reactions
* IMP => Inosine. IMP + H2O <=> Inosine + Orthophosphate (R01126, EC 3.1.3.5). Catalysed by 5'/3'-nucleotidase: surE (GCU68_13080), surE (GCU68_13320).
* AMP => Adenosine. AMP + H2O <=> Adenosine + Orthophosphate (R00183, EC 3.1.3.5). Catalysed by 5'/3'-nucleotidase: surE.
* (S)-Allantoin <=> Allantoate. (S)-Allantoin + H2O <=> Allantoate (R02425, EC 3.5.2.5). Catalysed by allantoinase: allB (GCU68_20705).
* GMP => Guanosine. GMP + H2O <=> Guanosine + Orthophosphate (R01227, EC 3.1.3.5). Catalysed by 5'/3'-nucleotidase: surE.
* Guanosine <=> Guanine. Guanosine + Orthophosphate <=> Guanine + alpha-D-Ribose 1-phosphate (R02147, EC 2.4.2.15). Catalysed by guanosine phosphorylase: GCU68_03230.
* D-Ribose 5-phosphate => 5-Phospho-alpha-D-ribose 1-diphosphate. ATP + D-Ribose 5-phosphate <=> AMP + 5-Phospho-alpha-D-ribose 1-diphosphate (R01049, EC 2.7.6.1). Catalysed by ribose-phosphate pyrophosphokinase: GCU68_06660.
* 1-(5'-Phosphoribosyl)-5-amino-4-imidazolecarboxamide <=> 5-Amino-4-imidazolecarboxyamide. 1-(5'-Phosphoribosyl)-5-amino-4-imidazolecarboxamide + Diphosphate <=> 5-Amino-4-imidazolecarboxyamide + 5-Phospho-alpha-D-ribose 1-diphosphate (R04378, EC 2.4.2.7). Catalysed by adenine phosphoribosyltransferase: GCU68_00340, GCU68_02005, GCU68_10395, GCU68_14365.
* dAMP <=> dADP. ATP + dAMP <=> ADP + dADP (R01547, EC 2.7.4.3). Catalysed by adenylate kinase: GCU68_16210; adenylate kinase: GCU68_14675.
* dAMP <=> Deoxyadenosine. dAMP + H2O <=> Deoxyadenosine + Orthophosphate (R02088, EC 3.1.3.5). Catalysed by 5'/3'-nucleotidase: surE.
* AMP <=> Adenine. AMP + Diphosphate <=> Adenine + 5-Phospho-alpha-D-ribose 1-diphosphate (R00190, EC 2.4.2.7). Catalysed by adenine phosphoribosyltransferase: GCU68_00340, GCU68_02005, GCU68_10395, GCU68_14365.
* AMP => Adenine. AMP + Orthophosphate <=> Adenine + D-Ribose 1,5-bisphosphate (R10836, EC 2.4.2.57). Catalysed by AMP phosphorylase: GCU68_11445.
* Xanthosine 5'-phosphate => Xanthosine. Xanthosine 5'-phosphate + H2O <=> Xanthosine + Orthophosphate (R02719, EC 3.1.3.5). Catalysed by 5'/3'-nucleotidase: surE.
* (S)-Allantoin <=> (R)(-)-Allantoin (R03925, EC 5.1.99.3). Catalysed by allantoin racemase: GCU68_04225.
* ADP => P1,P4-Bis(5'-adenosyl)tetraphosphate. ADP + ATP <=> Orthophosphate + P1,P4-Bis(5'-adenosyl)tetraphosphate (R00126, EC 2.7.7.53). Catalysed by ATP adenylyltransferase: GCU68_03280.
* ATP => 3',5'-Cyclic AMP. ATP <=> 3',5'-Cyclic AMP + Diphosphate (R00089, EC 4.6.1.1). Catalysed by adenylate cyclase, class 2: cyaB (GCU68_14020).
* dGTP => dGMP. dGTP + H2O <=> dGMP + Diphosphate (R01855, EC 3.6.1.-). Catalysed by XTP/dITP diphosphohydrolase: GCU68_02505.
* dGMP <=> Deoxyguanosine. dGMP + H2O <=> Deoxyguanosine + Orthophosphate (R01968, EC 3.1.3.5). Catalysed by 5'/3'-nucleotidase: surE.
* N6-Succino-2-amino-2'-deoxyadenylate => dZMP. N6-Succino-2-amino-2'-deoxyadenylate <=> dZMP + Fumarate (R12851, EC 4.3.2.2). Catalysed by adenylosuccinate lyase: purB.
* dZDP => dZTP. dZDP + ATP <=> dZTP + ADP (R12853, EC 2.7.4.6). Catalysed by nucleoside-diphosphate kinase: GCU68_00245.
* GTP => 3',5'-Cyclic GMP. GTP <=> 3',5'-Cyclic GMP + Diphosphate (R00434, EC 4.6.1.1). Catalysed by adenylate cyclase, class 2: cyaB.
* ITP => IDP. ITP + H2O <=> IDP + Orthophosphate (R00719, EC 3.6.1.73). Catalysed by inosine/xanthosine triphosphatase: yjjX (GCU68_10215).
* IDP <=> ITP. ATP + IDP <=> ADP + ITP (R00722, EC 2.7.4.6). Catalysed by nucleoside-diphosphate kinase: GCU68_00245.
* ITP => IMP. ITP + H2O <=> IMP + Diphosphate (R00720, EC 3.6.1.66). Catalysed by XTP/dITP diphosphohydrolase: GCU68_02505.
* ADP-ribose => D-Ribose 5-phosphate. ADP-ribose + H2O <=> AMP + D-Ribose 5-phosphate (R01054, EC 3.6.1.13, 3.6.1.-). Catalysed by ADP-ribose diphosphatase: GCU68_09820, GCU68_07670.
* alpha-D-Ribose 1-phosphate <=> D-Ribose 5-phosphate (R01057, EC 5.4.2.2, 5.4.2.7). Catalysed by phosphomannomutase / phosphoglucomutase: glmM (GCU68_06645); phosphopentomutase: GCU68_00515.
* XTP => Xanthosine 5'-phosphate. XTP + H2O <=> Xanthosine 5'-phosphate + Diphosphate (R02720, EC 3.6.1.66). Catalysed by XTP/dITP diphosphohydrolase: GCU68_02505.
* dIDP <=> dITP. ATP + dIDP <=> ADP + dITP (R03530, EC 2.7.4.6). Catalysed by nucleoside-diphosphate kinase: GCU68_00245.
* dITP => 2'-Deoxyinosine 5'-phosphate. dITP + H2O <=> 2'-Deoxyinosine 5'-phosphate + Diphosphate (R03531, EC 3.6.1.66). Catalysed by XTP/dITP diphosphohydrolase: GCU68_02505.
* 3'-AMP => Adenosine. 3'-AMP + H2O <=> Adenosine + Orthophosphate (R01562, EC 3.1.3.6). Catalysed by 5'/3'-nucleotidase: surE.
* Guanosine 3'-phosphate => Guanosine. Guanosine 3'-phosphate + H2O <=> Guanosine + Orthophosphate (R02148, EC 3.1.3.6). Catalysed by 5'/3'-nucleotidase: surE.
* Adenylyl sulfate => P1,P4-Bis(5'-adenosyl)tetraphosphate. Adenylyl sulfate + ATP <=> Sulfate + P1,P4-Bis(5'-adenosyl)tetraphosphate (R01618, EC 2.7.7.53). Catalysed by ATP adenylyltransferase: GCU68_03280.

Modules complete in this genome
* De novo purine biosynthesis, PRPP + glutamine => IMP (M00048)
* Adenine ribonucleotide biosynthesis, IMP => ADP,ATP (M00049)
* PRPP biosynthesis, ribose-5P => PRPP (M00005)
* Pentose bisphosphate pathway (nucleoside degradation), archaea, nucleoside/NMP => 3-PGA/glycerone phosphate (M00968)
